Biotin biosynthesis in Aestuariispira insulae

Class: Cofactor biosynthesis. Proteins placed by automatic annotation (unreviewed entries).

Sub-pathway: 7,8-diaminononanoate from 8-amino-7-oxononanoate (SAM route)
Step 1 of 1: adenosylmethionine--8-amino-7-oxononanoate transaminase (EC 2.6.1.62). Genes: bioA (DFP90_101349, A0A3D9HVN5)
  (8S)-8-amino-7-oxononanoate + S-adenosyl-L-methionine = S-adenosyl-4-methylsulfanyl-2-oxobutanoate + (7R,8S)-7,8-diammoniononanoate [RHEA:16861]

Sub-pathway: biotin from 7,8-diaminononanoate
Step 1 of 2: dethiobiotin synthase (EC 6.3.3.3). Genes: bioD (DFP90_101348, A0A3D9HVR6)
  (7R,8S)-7,8-diammoniononanoate + CO2 + ATP = (4R,5S)-dethiobiotin + ADP + phosphate + 3 H(+) [RHEA:15805]
  (7R,8S)-8-amino-7-(carboxyamino)nonanoate + ATP = (4R,5S)-dethiobiotin + ADP + phosphate + H(+) [RHEA:63684]
Step 2 of 2: biotin synthase (EC 2.8.1.6). Genes: bioB (DFP90_101346, A0A3D9HVW8)
  (4R,5S)-dethiobiotin + (sulfur carrier)-SH + 2 reduced [2Fe-2S]-[ferredoxin] + 2 S-adenosyl-L-methionine = (sulfur carrier)-H + biotin + 2 5'-deoxyadenosine + 2 L-methionine + 2 oxidized [2Fe-2S]-[ferredoxin] [RHEA:22060]
